# Lipoic acid metabolism - Cedecea davisae
KEGG pathway cdav00785
Organism: Cedecea davisae (Prokaryotes > Bacteria > Enterobacteria > Cedecea)
Genes are placed on KEGG's reference pathway by orthology. The organism may not use every step.
Only part of this genome's gene assignments is listed here.
Class: Metabolism > Metabolism of cofactors and vitamins

Pyruvate oxidation, pyruvate => acetyl-CoA (module M00307, complete in this genome)
1. Pyruvate + Thiamin diphosphate => 2-(alpha-Hydroxyethyl)thiamine diphosphate. Pyruvate + Thiamin diphosphate <=> 2-(alpha-Hydroxyethyl)thiamine diphosphate + CO2 (R00014, EC 1.2.4.1). Catalysed by pyruvate dehydrogenase E1 component: aceE (ACG1VR_19175).
2. 2-(alpha-Hydroxyethyl)thiamine diphosphate + Enzyme N6-(lipoyl)lysine <=> [Dihydrolipoyllysine-residue acetyltransferase] S-acetyldihydrolipoyllysine + Thiamin diphosphate (R03270, EC 1.2.4.1). Catalysed by pyruvate dehydrogenase E1 component: aceE.
3. [Dihydrolipoyllysine-residue acetyltransferase] S-acetyldihydrolipoyllysine => Acetyl-CoA + Enzyme N6-(dihydrolipoyl)lysine. Acetyl-CoA + Enzyme N6-(dihydrolipoyl)lysine <=> CoA + [Dihydrolipoyllysine-residue acetyltransferase] S-acetyldihydrolipoyllysine (R02569, EC 2.3.1.12). Catalysed by pyruvate dehydrogenase E2 component (dihydrolipoyllysine-residue acetyltransferase): aceF (ACG1VR_19170).
  Alternative to steps 1-3: Pyruvate => Acetyl-CoA. Pyruvate + CoA + NAD+ <=> Acetyl-CoA + CO2 + NADH + H+ (R00209, EC 1.2.1.104). Catalysed by pyruvate dehydrogenase E1 component: aceE; dihydrolipoyl dehydrogenase: lpdA (ACG1VR_19165); pyruvate dehydrogenase E2 component (dihydrolipoyllysine-residue acetyltransferase): aceF. Alternatively: 2 Reduced ferredoxin + Acetyl-CoA + CO2 + 2 H+ <=> 2 Oxidized ferredoxin + Pyruvate + CoA (R01196, EC 1.2.7.1). Catalysed by pyruvate-ferredoxin/flavodoxin oxidoreductase: nifJ (ACG1VR_10955). Alternatively: Pyruvate + CoA + Oxidized flavodoxin <=> Acetyl-CoA + CO2 + Reduced flavodoxin (R10866, EC 1.2.8.1). Catalysed by pyruvate-ferredoxin/flavodoxin oxidoreductase: nifJ.
4. Enzyme N6-(dihydrolipoyl)lysine <=> Enzyme N6-(lipoyl)lysine. Enzyme N6-(dihydrolipoyl)lysine + NAD+ <=> Enzyme N6-(lipoyl)lysine + NADH + H+ (R07618, EC 1.8.1.4). Catalysed by dihydrolipoyl dehydrogenase: lpdA.

Glycine cleavage system (module M00621, partly present)
1. Glycine + Lipoylprotein => [Protein]-S8-aminomethyldihydrolipoyllysine + CO2. Reaction R03425.
2. [Protein]-S8-aminomethyldihydrolipoyllysine + Tetrahydrofolate <=> Dihydrolipoylprotein + 5,10-Methylenetetrahydrofolate + Ammonia (R04125, EC 2.1.2.10). Catalysed by glycine cleavage system T protein (aminomethyltransferase): gcvT (ACG1VR_03405).
3. Dihydrolipoylprotein <=> Lipoylprotein. Dihydrolipoylprotein + NAD+ <=> Lipoylprotein + NADH + H+ (R03815, EC 1.8.1.4). Catalysed by dihydrolipoyl dehydrogenase: lpdA.
4. From the substrate of step 2: Glycine + Tetrahydrofolate => Ammonia + 5,10-Methylenetetrahydrofolate. Glycine + Tetrahydrofolate + NAD+ <=> 5,10-Methylenetetrahydrofolate + Ammonia + CO2 + NADH + H+ (R01221, EC 1.4.1.27). Catalysed by dihydrolipoyl dehydrogenase: lpdA; glycine cleavage system T protein (aminomethyltransferase): gcvT; glycine cleavage system H protein: gcvH (ACG1VR_03410).

Further reactions
  2-Oxoglutarate + Thiamin diphosphate => 3-Carboxy-1-hydroxypropyl-ThPP. 2-Oxoglutarate + Thiamin diphosphate <=> 3-Carboxy-1-hydroxypropyl-ThPP + CO2 (R00621, EC 1.2.4.2). Catalysed by 2-oxoglutarate dehydrogenase E1 component: sucA (ACG1VR_16805).
  3-Carboxy-1-hydroxypropyl-ThPP + Enzyme N6-(lipoyl)lysine <=> [Dihydrolipoyllysine-residue succinyltransferase] S-succinyldihydrolipoyllysine + Thiamin diphosphate (R03316, EC 1.2.4.2). Catalysed by 2-oxoglutarate dehydrogenase E1 component: sucA.
  [Dihydrolipoyllysine-residue succinyltransferase] S-glutaryldihydrolipoyllysine => Enzyme N6-(dihydrolipoyl)lysine + Glutaryl-CoA. Glutaryl-CoA + Enzyme N6-(dihydrolipoyl)lysine <=> CoA + [Dihydrolipoyllysine-residue succinyltransferase] S-glutaryldihydrolipoyllysine (R02571, EC 2.3.1.61). Catalysed by 2-oxoglutarate dehydrogenase E2 component (dihydrolipoamide succinyltransferase): odhB (ACG1VR_16800).
  [Dihydrolipoyllysine-residue succinyltransferase] S-succinyldihydrolipoyllysine => Succinyl-CoA + Enzyme N6-(dihydrolipoyl)lysine. Succinyl-CoA + Enzyme N6-(dihydrolipoyl)lysine <=> CoA + [Dihydrolipoyllysine-residue succinyltransferase] S-succinyldihydrolipoyllysine (R02570, EC 2.3.1.61). Catalysed by 2-oxoglutarate dehydrogenase E2 component (dihydrolipoamide succinyltransferase): odhB.

Modules complete in this genome
  Pyruvate oxidation, pyruvate => acetyl-CoA (M00307)
